A KEGG organism pathway
Organism: Blastococcus brunescens (Prokaryotes > Bacteria > Actinomycetota > Blastococcus)
Derived from the reference map by orthology, which does not show that the pathway is active here.

## Genes
  U6N30_29875: N-acetylmuramoyl-L-alanine amidase [K01448; EC 3.5.1.28]
  U6N30_04335: trypsin-like peptidase domain-containing protein [K04771; EC 3.4.21.107]
  U6N30_30075: peptidylprolyl isomerase [K03767; EC 5.2.1.8]

This pathway is Cationic antimicrobial peptide (CAMP) resistance - Blastococcus brunescens.
KEGG pathway bbrg01503
Class: Human Diseases > Drug resistance: antimicrobial

Cationic antimicrobial peptides (CAMPs) play an important role in host defense against microbial infection and are key components of the innate immune response. These are found among all classes of life ranging from prokaryotes to humans. In addition to the natural peptides, thousands of synthetic variants have been produced. CAMPs weaken the integrity of the bacterial inner and outer membranes and subsequently kill bacterial cells. On the other hand, bacteria have developed a number of mechanisms against CAMPs. These resistance mechanisms include decreased affinity to CAMPs by substitution of anionic cell surface constituents with cationic molecules; biosynthesis and crosslinking of cell envelope components; external trapping mechanisms that bind or neutralize the CAMPs by direct secretion of proteins, or the release of CAMPs binding molecules from the host cell surface; membrane efflux pumps; and production of peptidases.
